Polypeptide chain elongation in Sphingomonas yantingensis

Class: Protein biosynthesis. Proteins placed by automatic annotation (unreviewed entries).

Other members. Genes: efp (FHR19_000531, A0A7W9AMV4)
